A KEGG organism pathway
Organism: Staphylococcus hyicus (Prokaryotes > Bacteria > Bacilli > Staphylococcus)
Derived from the reference map by orthology, which does not show that the pathway is active here.
Only part of this genome's gene assignments is listed here.

## Reaction sequence 1 (genes listed for only part of it)
1. Triacylglycerol => 1,2-Diacyl-sn-glycerol. Triacylglycerol + H2O <=> 1,2-Diacyl-sn-glycerol + Fatty acid (R02250, EC 3.1.1.3). Catalysed by triacylglycerol lipase: lip (SHYC_01855).
2. 1,2-Diacyl-sn-glycerol => 1-Acylglycerol. 1,2-Diacyl-sn-glycerol + H2O <=> 1-Acylglycerol + Fatty acid (R02687, EC 3.1.1.3). Catalysed by triacylglycerol lipase: lip.
3. 1-Acylglycerol => Glycerol. Reaction R01351.

## Further reactions
* 1-Acyl-sn-glycerol 3-phosphate => Phosphatidate. Phosphatidate + CoA <=> 1-Acyl-sn-glycerol 3-phosphate + Acyl-CoA (R02241, EC 2.3.1.51). Catalysed by 1-acyl-sn-glycerol-3-phosphate acyltransferase: plsC (SHYC_05995).
* Acyl phosphate + sn-Glycerol 3-phosphate => 1-Acyl-sn-glycerol 3-phosphate. Acyl phosphate + sn-Glycerol 3-phosphate <=> 1-Acyl-sn-glycerol 3-phosphate + Orthophosphate (R12241, EC 2.3.1.275). Catalysed by acyl phosphate:glycerol-3-phosphate acyltransferase: plsY (SHYC_07625).
* 1,2-Diacyl-sn-glycerol => Phosphatidate. ATP + 1,2-Diacyl-sn-glycerol <=> ADP + Phosphatidate (R02240, EC 2.7.1.107). Catalysed by diacylglycerol kinase (ATP): dagK (SHYC_04330).
* 1,2-Diacyl-sn-glycerol => 3-D-Glucosyl-1,2-diacylglycerol. UDP-glucose + 1,2-Diacyl-sn-glycerol <=> UDP + 3-D-Glucosyl-1,2-diacylglycerol (R02689, EC 2.4.1.315). Catalysed by processive 1,2-diacylglycerol beta-glucosyltransferase: ugtP (SHYC_09255).
* 3-D-Glucosyl-1,2-diacylglycerol => Diglucosyldiacylglycerol. 3-D-Glucosyl-1,2-diacylglycerol + UDP-glucose <=> Diglucosyldiacylglycerol + UDP (R04377, EC 2.4.1.315). Catalysed by processive 1,2-diacylglycerol beta-glucosyltransferase: ugtP.
* Diglucosyldiacylglycerol => Glycerophosphoglycoglycerolipid. Phosphatidylglycerol + Diglucosyldiacylglycerol <=> 1,2-Diacyl-sn-glycerol + Glycerophosphoglycoglycerolipid (R05081, EC 2.7.8.20). Catalysed by lipoteichoic acid synthase: ltaS (SHYC_10130).
* alpha-Kojibiosyldiacylglycerol => Glycerophosphoglycoglycerolipid. Phosphatidylglycerol + alpha-Kojibiosyldiacylglycerol <=> 1,2-Diacyl-sn-glycerol + Glycerophosphoglycoglycerolipid (R10849, EC 2.7.8.20). Catalysed by lipoteichoic acid synthase: ltaS.
* Glycerone => Glycerone phosphate. Phosphoenolpyruvate + Glycerone <=> Pyruvate + Glycerone phosphate (R01012, EC 2.7.1.121). Catalysed by phosphoenolpyruvate---glycerone phosphotransferase subunit DhaK: dhaK (SHYC_01740); phosphoenolpyruvate---glycerone phosphotransferase subunit DhaL: dhaL (SHYC_01745); phosphoenolpyruvate---glycerone phosphotransferase subunit DhaM: dhaM (SHYC_01750).
* D-Glyceraldehyde <=> D-Glycerate. D-Glyceraldehyde + NAD+ + H2O <=> D-Glycerate + NADH + H+ (R01752, EC 1.2.1.3). Catalysed by aldehyde dehydrogenase (NAD+): aldA (SHYC_02410), SHYC_03670.
* D-Glycerate => 2-Phospho-D-glycerate. D-Glycerate + ATP <=> 2-Phospho-D-glycerate + ADP (R08572, EC 2.7.1.165). Catalysed by glycerate 2-kinase: garK (SHYC_02320), glxK (SHYC_10030).
* Acyl-[acyl-carrier protein] => Acyl phosphate. Acyl-[acyl-carrier protein] + Orthophosphate <=> Acyl phosphate + Acyl-carrier protein (R12240, EC 2.3.1.274). Catalysed by phosphate acyltransferase: plsX (SHYC_08270).

This pathway is Glycerolipid metabolism - Staphylococcus hyicus.
KEGG pathway shu00561
Class: Metabolism > Lipid metabolism
